Aminobenzoate degradation - Haloprofundus sp. MHR1
KEGG pathway halm00627
Organism: Haloprofundus sp. MHR1 (Prokaryotes > Archaea > Methanobacteriota > Haloprofundus)
Genes are placed on KEGG's reference pathway by orthology. The organism may not use every step.
Class: Metabolism > Xenobiotics biodegradation and metabolism

[Reactions]
  Benzoyl phosphate => Benzoate. Benzoyl phosphate + H2O <=> Benzoate + Orthophosphate (R01421, EC 3.6.1.7). Catalysed by acylphosphatase: FCF25_13295.
  4-Hydroxyphenylglyoxylate => 4-Hydroxybenzaldehyde. 4-Hydroxyphenylglyoxylate <=> 4-Hydroxybenzaldehyde + CO2 (R02672, EC 4.1.1.7). Catalysed by benzoylformate decarboxylase: FCF25_02465.
  alpha-Oxo-benzeneacetic acid => Benzaldehyde. alpha-Oxo-benzeneacetic acid <=> Benzaldehyde + CO2 (R01764, EC 4.1.1.7). Catalysed by benzoylformate decarboxylase: FCF25_02465.
